Cysteine and methionine metabolism - Glaesserella sp. 15-184
KEGG pathway gle00270
Organism: Glaesserella sp. 15-184 (Prokaryotes > Bacteria > other Gammaproteobacteria > Glaesserella)
Genes are placed on KEGG's reference pathway by orthology. The organism may not use every step.
Only part of this genome's gene assignments is listed here.
Class: Metabolism > Amino acid metabolism

## Methionine biosynthesis, aspartate => homoserine => methionine (module M00017, complete in this genome)
1. L-Aspartate => 4-Phospho-L-aspartate. ATP + L-Aspartate <=> ADP + 4-Phospho-L-aspartate (R00480, EC 2.7.2.4). Catalysed by aspartate kinase: CJD39_02755; bifunctional aspartokinase / homoserine dehydrogenase 1: CJD39_01835.
2. 4-Phospho-L-aspartate => L-Aspartate 4-semialdehyde. L-Aspartate 4-semialdehyde + Orthophosphate + NADP+ <=> 4-Phospho-L-aspartate + NADPH + H+ (R02291, EC 1.2.1.11). Catalysed by aspartate-semialdehyde dehydrogenase: asd (CJD39_10875).
3. L-Aspartate 4-semialdehyde <=> L-Homoserine. L-Homoserine + NAD+ <=> L-Aspartate 4-semialdehyde + NADH + H+ (R01773, EC 1.1.1.3). Catalysed by bifunctional aspartokinase / homoserine dehydrogenase 1: CJD39_01835. Alternatively: L-Homoserine + NADP+ <=> L-Aspartate 4-semialdehyde + NADPH + H+ (R01775, EC 1.1.1.3). Catalysed by bifunctional aspartokinase / homoserine dehydrogenase 1: CJD39_01835.
4. L-Homoserine <=> O-Succinyl-L-homoserine. Succinyl-CoA + L-Homoserine <=> CoA + O-Succinyl-L-homoserine (R01777, EC 2.3.1.46). Catalysed by homoserine O-acetyltransferase/O-succinyltransferase: CJD39_04760.
5. O-Succinyl-L-homoserine => L-Cystathionine. O-Succinyl-L-homoserine + L-Cysteine <=> L-Cystathionine + Succinate (R03260, EC 2.5.1.48). Catalysed by cystathionine gamma-synthase: CJD39_02650.
6. From the product of step 3: L-Homoserine => O-Phospho-L-homoserine. ATP + L-Homoserine <=> ADP + O-Phospho-L-homoserine (R01771, EC 2.7.1.39). Catalysed by homoserine kinase: CJD39_01830.
7. O-Phospho-L-homoserine => L-Cystathionine. Reaction R13363.
8. L-Cystathionine => L-Homocysteine. L-Cystathionine + H2O <=> L-Homocysteine + Ammonia + Pyruvate (R01286, EC 4.4.1.13). Catalysed by cysteine-S-conjugate beta-lyase: CJD39_05375; cysteine-S-conjugate beta-lyase: CJD39_10045.
9. L-Homocysteine => L-Methionine. 5-Methyltetrahydrofolate + L-Homocysteine <=> Tetrahydrofolate + L-Methionine (R00946, EC 2.1.1.13). Catalysed by 5-methyltetrahydrofolate--homocysteine methyltransferase: CJD39_04795. Alternatively: 5-Methyltetrahydropteroyltri-L-glutamate + L-Homocysteine <=> Tetrahydropteroyltri-L-glutamate + L-Methionine (R04405, EC 2.1.1.14). Catalysed by 5-methyltetrahydropteroyltriglutamate--homocysteine methyltransferase: CJD39_00465.

## Cysteine biosynthesis, serine => cysteine (module M00021, complete in this genome)
1. L-Serine <=> O-Acetyl-L-serine. L-Serine + Acetyl-CoA <=> O-Acetyl-L-serine + CoA (R00586, EC 2.3.1.30). Catalysed by serine O-acetyltransferase: CJD39_07760.
2. O-Acetyl-L-serine + Hydrogen sulfide => L-Cysteine. O-Acetyl-L-serine + Hydrogen sulfide <=> L-Cysteine + Acetate (R00897, EC 2.5.1.47). Catalysed by cysteine synthase: cysK (CJD39_10550).

## Cysteine biosynthesis, methionine => cysteine (module M00609, partly present)
1. L-Methionine => S-Adenosyl-L-methionine. Orthophosphate + Diphosphate + S-Adenosyl-L-methionine <=> ATP + L-Methionine + H2O (R00177, EC 2.5.1.6). Catalysed by S-adenosylmethionine synthetase: metK (CJD39_02085).
2. S-Adenosyl-L-methionine => S-Adenosyl-L-homocysteine. Reaction R10404.
3. S-Adenosyl-L-homocysteine => S-Ribosyl-L-homocysteine. S-Adenosyl-L-homocysteine + H2O <=> S-Ribosyl-L-homocysteine + Adenine (R00194, EC 3.2.2.9). Catalysed by adenosylhomocysteine nucleosidase: CJD39_09260.
4. S-Ribosyl-L-homocysteine => L-Homocysteine. S-Ribosyl-L-homocysteine <=> (S)-4,5-Dihydroxypentane-2,3-dione + L-Homocysteine (R01291, EC 4.4.1.21). Catalysed by S-ribosylhomocysteine lyase: CJD39_07275.
5. L-Homocysteine => L-Cystathionine. Reaction R10305.
6. L-Cystathionine <=> L-Cysteine. Reaction R01001.

## Further reactions
* 5'-Methylthioadenosine => 5-Methylthio-D-ribose. 5'-Methylthioadenosine + H2O <=> Adenine + 5-Methylthio-D-ribose (R01401, EC 3.2.2.9). Catalysed by adenosylhomocysteine nucleosidase: CJD39_09260.
* 5'-Methylthioadenosine => S-Methyl-5-thio-D-ribose 1-phosphate. 5'-Methylthioadenosine + Orthophosphate <=> Adenine + S-Methyl-5-thio-D-ribose 1-phosphate (R01402, EC 2.4.2.28). Catalysed by purine-nucleoside/S-methyl-5'-thioadenosine phosphorylase / adenosine deaminase: CJD39_01995.
* S-Adenosyl-L-methionine => S-Adenosyl-L-homocysteine. S-Adenosyl-L-methionine + DNA cytosine <=> S-Adenosyl-L-homocysteine + 5-Methylcytosine in DNA (R04858, EC 2.1.1.37). Catalysed by DNA (cytosine-5)-methyltransferase 1: CJD39_08640.
* L-Homoserine => O-Acetyl-L-homoserine. Acetyl-CoA + L-Homoserine <=> CoA + O-Acetyl-L-homoserine (R01776, EC 2.3.1.31). Catalysed by homoserine O-acetyltransferase/O-succinyltransferase: CJD39_04760.
* O-Acetyl-L-homoserine => L-Homocysteine. O-Acetyl-L-homoserine + Thiosulfate + Thioredoxin + H+ <=> L-Homocysteine + Sulfite + Thioredoxin disulfide + Acetate (R02026). Catalysed by cystathionine gamma-synthase: CJD39_02650.
* O-Acetyl-L-homoserine => L-Cystathionine. O-Acetyl-L-homoserine + L-Cysteine <=> L-Cystathionine + Acetate (R03217, EC 2.5.1.48). Catalysed by cystathionine gamma-synthase: CJD39_02650.
* O-Succinyl-L-homoserine => 2-Oxobutanoate. O-Succinyl-L-homoserine + H2O <=> 2-Oxobutanoate + Succinate + Ammonia (R00999, EC 2.5.1.48). Catalysed by cystathionine gamma-synthase: CJD39_02650.
* 2-Oxobutanoate <=> (S)-2-Aminobutanoate. (S)-2-Aminobutanoate + 2-Oxoglutarate <=> 2-Oxobutanoate + L-Glutamate (R10991, EC 2.6.1.42). Catalysed by branched-chain amino acid aminotransferase: CJD39_04975.
* O-Succinyl-L-homoserine => L-Homocysteine. O-Succinyl-L-homoserine + Hydrogen sulfide <=> L-Homocysteine + Succinate (R01288, EC 2.5.1.48). Catalysed by cystathionine gamma-synthase: CJD39_02650.
* L-Cysteine <=> Pyruvate. L-Cysteine + H2O <=> Hydrogen sulfide + Pyruvate + Ammonia (R00782, EC 4.4.1.13). Catalysed by cysteine-S-conjugate beta-lyase: CJD39_05375; cysteine-S-conjugate beta-lyase: CJD39_10045.
* 3-Sulfino-L-alanine => 3-Sulfinylpyruvate. 3-Sulfino-L-alanine + 2-Oxoglutarate <=> 3-Sulfinylpyruvate + L-Glutamate (R02619, EC 2.6.1.1). Catalysed by aspartate aminotransferase: CJD39_03395.
* L-Cysteine <=> Mercaptopyruvate. L-Cysteine + 2-Oxoglutarate <=> Mercaptopyruvate + Glutamate (R00896, EC 2.6.1.1). Catalysed by aspartate aminotransferase: CJD39_03395.
* L-Cysteate <=> 3-Sulfopyruvate. L-Cysteate + 2-Oxoglutarate <=> 3-Sulfopyruvate + L-Glutamate (R02433, EC 2.6.1.1). Catalysed by aspartate aminotransferase: CJD39_03395.
* L-Cystine => Thiocysteine. L-Cystine + H2O <=> Pyruvate + Ammonia + Thiocysteine (R02408, EC 4.4.1.13). Catalysed by cysteine-S-conjugate beta-lyase: CJD39_05375; cysteine-S-conjugate beta-lyase: CJD39_10045.
* L-Serine => Dehydroalanine. L-Serine <=> Dehydroalanine + H2O (R00590, EC 4.3.1.17). Catalysed by L-serine dehydratase: CJD39_02230.
* O-Phospho-L-serine <=> 3-Phosphonooxypyruvate. O-Phospho-L-serine + 2-Oxoglutarate <=> 3-Phosphonooxypyruvate + L-Glutamate (R04173, EC 2.6.1.52). Catalysed by phosphoserine aminotransferase: CJD39_04005.
* 3-Phosphonooxypyruvate <=> 3-Phospho-D-glycerate. 3-Phospho-D-glycerate + NAD+ <=> 3-Phosphonooxypyruvate + NADH + H+ (R01513, EC 1.1.1.95). Catalysed by D-3-phosphoglycerate dehydrogenase / 2-oxoglutarate reductase: CJD39_11175.
* O-Phospho-L-serine => L-Cysteine. O-Phospho-L-serine + Hydrogen sulfide <=> L-Cysteine + Orthophosphate (R07274, EC 2.5.1.47). Catalysed by cysteine synthase: cysK.
* (2R)-3-Sulfolactate <=> 3-Sulfopyruvate. (2R)-3-Sulfolactate + NAD+ <=> 3-Sulfopyruvate + NADH + H+ (R07136, EC 1.1.1.37). Catalysed by malate dehydrogenase: CJD39_06015.

## Modules complete in this genome
* Cysteine biosynthesis, serine => cysteine (M00021)
* Methionine biosynthesis, aspartate => homoserine => methionine (M00017)
